Pathway: Aminoacyl-tRNA biosynthesis - Tyto alba (Barn owl)
KEGG pathway tala00970
Organism: Tyto alba (Barn owl) (Eukaryotes > Animals > Birds > Strigiformes)
Projected from a reference pathway through KEGG orthologs, so not all of it need apply to this organism.
Class: Genetic Information Processing > Translation

Reactions:
L-Tyrosine => L-Tyrosyl-tRNA(Tyr). ATP + L-Tyrosine + tRNA(Tyr) <=> AMP + Diphosphate + L-Tyrosyl-tRNA(Tyr) (R02918, EC 6.1.1.1). Catalysed by tyrosyl-tRNA synthetase: YARS1 (104365251), YARS2 (116959996).
L-Alanine => L-Alanyl-tRNA. ATP + L-Alanine + tRNA(Ala) <=> AMP + Diphosphate + L-Alanyl-tRNA (R03038, EC 6.1.1.7). Catalysed by alanyl-tRNA synthetase: AARS1 (104360744), AARS2 (104368269).
L-Arginine => L-Arginyl-tRNA(Arg). ATP + L-Arginine + tRNA(Arg) <=> AMP + Diphosphate + L-Arginyl-tRNA(Arg) (R03646, EC 6.1.1.19). Catalysed by arginyl-tRNA synthetase: RARS2 (104364722), RARS1 (104369103).
L-Asparagine => L-Asparaginyl-tRNA(Asn). ATP + L-Asparagine + tRNA(Asn) <=> AMP + Diphosphate + L-Asparaginyl-tRNA(Asn) (R03648, EC 6.1.1.22). Catalysed by asparaginyl-tRNA synthetase: NARS2 (104364044), NARS1 (104365289).
L-Asparaginyl-tRNA(Asn) => L-Aspartyl-tRNA(Asn). L-Asparaginyl-tRNA(Asn) + L-Glutamate + Orthophosphate + ADP <=> L-Aspartyl-tRNA(Asn) + L-Glutamine + ATP + H2O (R04212, EC 6.3.5.6). Catalysed by aspartyl-tRNA(Asn)/glutamyl-tRNA(Gln) amidotransferase subunit A: QRSL1 (104359651); aspartyl-tRNA(Asn)/glutamyl-tRNA(Gln) amidotransferase subunit B: GATB (104363404); aspartyl-tRNA(Asn)/glutamyl-tRNA(Gln) amidotransferase subunit C: GATC (104355661).
L-Cysteine => L-Cysteinyl-tRNA(Cys). ATP + L-Cysteine + tRNA(Cys) <=> AMP + Diphosphate + L-Cysteinyl-tRNA(Cys) (R03650, EC 6.1.1.16). Catalysed by cysteinyl-tRNA synthetase: CARS2 (104361085), CARS1 (104369323).
L-Glutamine => Glutaminyl-tRNA. ATP + L-Glutamine + tRNA(Gln) <=> AMP + Diphosphate + Glutaminyl-tRNA (R03652, EC 6.1.1.18). Catalysed by glutaminyl-tRNA synthetase: QARS1 (104368448).
Glutaminyl-tRNA => L-Glutamyl-tRNA(Gln). Glutaminyl-tRNA + L-Glutamate + Orthophosphate + ADP <=> L-Glutamyl-tRNA(Gln) + L-Glutamine + ATP + H2O (R03905, EC 6.3.5.7). Catalysed by aspartyl-tRNA(Asn)/glutamyl-tRNA(Gln) amidotransferase subunit A: QRSL1; aspartyl-tRNA(Asn)/glutamyl-tRNA(Gln) amidotransferase subunit B: GATB; aspartyl-tRNA(Asn)/glutamyl-tRNA(Gln) amidotransferase subunit C: GATC.
Glycine => Glycyl-tRNA(Gly). ATP + Glycine + tRNA(Gly) <=> AMP + Diphosphate + Glycyl-tRNA(Gly) (R03654, EC 6.1.1.14). Catalysed by glycyl-tRNA synthetase: GARS1 (104366594).
L-Histidine => L-Histidyl-tRNA(His). ATP + L-Histidine + tRNA(His) <=> AMP + Diphosphate + L-Histidyl-tRNA(His) (R03655, EC 6.1.1.21). Catalysed by histidyl-tRNA synthetase: 104364968, 104369479.
L-Isoleucine => L-Isoleucyl-tRNA(Ile). ATP + L-Isoleucine + tRNA(Ile) <=> AMP + Diphosphate + L-Isoleucyl-tRNA(Ile) (R03656, EC 6.1.1.5). Catalysed by isoleucyl-tRNA synthetase: IARS1 (104360211), IARS2 (104367492).
L-Leucine => L-Leucyl-tRNA. ATP + L-Leucine + tRNA(Leu) <=> AMP + Diphosphate + L-Leucyl-tRNA (R03657, EC 6.1.1.4). Catalysed by leucyl-tRNA synthetase: LARS2 (104360713), LARS1 (104366757).
L-Lysine => L-Lysyl-tRNA. ATP + L-Lysine + tRNA(Lys) <=> AMP + Diphosphate + L-Lysyl-tRNA (R03658, EC 6.1.1.6). Catalysed by lysyl-tRNA synthetase, class II: KARS1 (104355523).
L-Methionine => L-Methionyl-tRNA. ATP + L-Methionine + tRNA(Met) <=> AMP + Diphosphate + L-Methionyl-tRNA (R03659, EC 6.1.1.10). Catalysed by methionyl-tRNA synthetase: MARS1 (104361600), MARS2 (104362243), 122153815.
L-Methionyl-tRNA + 10-Formyltetrahydrofolate <=> Tetrahydrofolate + N-Formylmethionyl-tRNA (R03940, EC 2.1.2.9). Catalysed by methionyl-tRNA formyltransferase: MTFMT (104358076).
L-Phenylalanine => L-Phenylalanyl-tRNA(Phe). ATP + L-Phenylalanine + tRNA(Phe) <=> AMP + Diphosphate + L-Phenylalanyl-tRNA(Phe) (R03660, EC 6.1.1.20). Catalysed by phenylalanyl-tRNA synthetase alpha chain: FARS2 (104367258), FARSA (116963489); phenylalanyl-tRNA synthetase beta chain: FARSB (104358839).
L-Proline => L-Prolyl-tRNA(Pro). ATP + L-Proline + tRNA(Pro) <=> AMP + Diphosphate + L-Prolyl-tRNA(Pro) (R03661, EC 6.1.1.15). Catalysed by prolyl-tRNA synthetase: PARS2 (116965467); bifunctional glutamyl/prolyl-tRNA synthetase: EPRS1 (104363900).
L-Serine => L-Seryl-tRNA(Ser). ATP + L-Serine + tRNA(Ser) <=> AMP + Diphosphate + L-Seryl-tRNA(Ser) (R03662, EC 6.1.1.11). Catalysed by seryl-tRNA synthetase: SARS1 (116965434).
L-Threonine => L-Threonyl-tRNA(Thr). ATP + L-Threonine + tRNA(Thr) <=> AMP + Diphosphate + L-Threonyl-tRNA(Thr) (R03663, EC 6.1.1.3). Catalysed by threonyl-tRNA synthetase: TARS3 (104363491), TARS1 (104366396), TARS2 (116962700).
L-Tryptophan => L-Tryptophanyl-tRNA(Trp). ATP + L-Tryptophan + tRNA(Trp) <=> AMP + Diphosphate + L-Tryptophanyl-tRNA(Trp) (R03664, EC 6.1.1.2). Catalysed by tryptophanyl-tRNA synthetase: WARS1 (104360804), WARS2 (104364918).
L-Aspartate => L-Aspartyl-tRNA(Asp). tRNA(Asp) + L-Aspartate + ATP <=> L-Aspartyl-tRNA(Asp) + Diphosphate + AMP (R05577, EC 6.1.1.12). Catalysed by aspartyl-tRNA synthetase: DARS2 (104360295); aspartyl-tRNA synthetase: DARS1 (104356045).
L-Glutamate => L-Glutamyl-tRNA(Glu). tRNA(Glu) + L-Glutamate + ATP <=> L-Glutamyl-tRNA(Glu) + Diphosphate + AMP (R05578, EC 6.1.1.17). Catalysed by glutamyl-tRNA synthetase: 104360874, EARS2 (122153973); bifunctional glutamyl/prolyl-tRNA synthetase: EPRS1.
L-Serine => L-Seryl-tRNA(Sec). ATP + L-Serine + tRNA(Sec) <=> AMP + Diphosphate + L-Seryl-tRNA(Sec) (R08218, EC 6.1.1.11). Catalysed by seryl-tRNA synthetase: SARS1.
L-Seryl-tRNA(Sec) => O-Phosphoseryl-tRNA(Sec). L-Seryl-tRNA(Sec) + ATP <=> O-Phosphoseryl-tRNA(Sec) + ADP (R08223, EC 2.7.1.164). Catalysed by O-phosphoseryl-tRNA(Sec) kinase: PSTK (104363955).
O-Phosphoseryl-tRNA(Sec) => L-Selenocysteinyl-tRNA(Sec). O-Phosphoseryl-tRNA(Sec) + Selenophosphoric acid + H2O <=> L-Selenocysteinyl-tRNA(Sec) + 2 Orthophosphate (R08224, EC 2.9.1.2). Catalysed by O-phospho-L-seryl-tRNASec:L-selenocysteinyl-tRNA synthase: SEPSECS (104364276).
